Fatty Acid Oxidation (Myristate) (SMP0374818, PW380746)

Organism: Paenibacillus lactis 154
Category: Metabolite Pathway / Metabolic
Propagated by homology from SMP0001037

Description:
Fatty acid oxidation is also known as beta-oxidation. Fatty acids are an important energy source because they are anhydrous and can be reduced. Fatty acids are good sources of energy as they yield more energy than carbohydrates. The fatty acid oxidation pathway degrades fatty acids into acetyl-CoA under anaerobic and aerobic conditions. Enzymes of this pathway can process short and long chain fatty acids. The first step in the pathway is the conversion of acyl-CoA to enoyl-CoA. The pathway continues in a cycle, each turn removing two carbon atoms from the input acyl-CoA to produce acetyl-CoA. Each turn also produces NADH.

Reactions among these elements:
1. 3-Oxotetradecanoyl-CoA + Coenzyme A => Acetyl-CoA + Lauroyl-CoA; catalysed by acetyl-CoA C-acyltransferase
2. Tetradecanoyl-CoA  + Hydrogen Ion + an oxidized electron-transfer flavoprotein  => Reduced electron-transfer flavoprotein + (2E)-Tetradecenoyl-CoA

Genes in the diagram:
PaelaDRAFT_5767, PaelaDRAFT_5764, PaelaDRAFT_5766, PaelaDRAFT_2697

Compounds and other labels in the diagram:
(2E)-Tetradecenoyl-CoA; 3-Hydroxytetradecanoyl-CoA; 3-Oxotetradecanoyl-CoA; Acetyl-CoA; Adenosine monophosphate; Adenosine triphosphate; an oxidized electron-transfer flavoprotein ; Coenzyme A; Fatty acid; Hydrogen Ion; Lauroyl-CoA; Myristic acid; NAD; NADH; Reduced electron-transfer flavoprotein; Tetradecanoyl-CoA ; Water